# Photosynthesis > photophosphorylation > photosystem II > repair and reassembly cycle > repair factor (PPL1)

Organism: Davidia involucrata
Source: MapMan bin assignment (PLAZA 5.0)

Genes assigned to this bin (1):
- Dinv22762

Identifier: 1.1.1.4.4
Parent bin: Photosynthesis > photophosphorylation > photosystem II > repair and reassembly cycle
